# Hujiaoplasma nucleasis zrk29

Carbohydrate-active enzymes of this genome, by CAZy family (locus or protein name [GenBank protein]).
Taxonomy ID: 2725268
Lineage: cellular organisms; Bacteria; Bacillati; Mycoplasmatota; Mollicutes; Candidatus Izemoplasmatales; Hujiaoplasmataceae; Hujiaoplasma
Glycoside Hydrolases (GH) in 16 proteins; GlycosylTransferases (GT) in 8 proteins; Carbohydrate Esterases (CE) in 1 proteins; Carbohydrate-Binding Modules (CBM) in 7 proteins

GH3 (2): HF295_08060 [QLY40810.1]; HF295_01175 [QLY39544.1]
GH13 (5): HF295_03745 [QLY40017.1]; HF295_07125 [QLY40627.1]; HF295_07590 [QLY40718.1]; HF295_01945 [QLY39688.1]; HF295_01925 [QLY39685.1]
GH16 (1): HF295_01170 [QLY39543.1]
GH16+CBM6 (1): HF295_01160 [QLY39541.1]
GH30 (1): HF295_01105 [QLY40940.1]
GH65 (1): HF295_00775 [QLY39470.1]
GH81 (1): HF295_07905 [QLY40780.1]
GH161 (1): HF295_01110 [QLY39532.1]
GT2 (3): HF295_06310 [QLY40483.1]; HF295_02720 [QLY39829.1]; HF295_01855 [QLY39672.1]
GT4 (1): HF295_02705 [QLY39826.1]
GT5 (2): HF295_03800 [QLY40027.1]; HF295_02010 [QLY39697.1]
GT35 (1): HF295_03795 [QLY40968.1]
GT121 (1): HF295_02690 [QLY39823.1]
CE20 (1): HF295_05635 [QLY40367.1]
CBM4+CBM4 (1): HF295_02525 [QLY39797.1]
CBM4+CBM4+CBM4+CBM4 (1): HF295_01115 [QLY39533.1]
CBM41+CBM48+GH13 (1): HF295_01920 (PulA) [QLY39684.1]
CBM48+GH13 (2): HF295_04200 (PulA) (fragment) [QLY40106.1]; HF295_03810 (GlgB) [QLY40029.1]